# F10
Organism: Pan troglodytes

Receptors in cell-cell communication lists:
- ITGAM: listed by ConnectomeDB2025; inferred from the human pair; PMID 2835359
- ITGB2: listed by ConnectomeDB2025; inferred from the human pair; PMID 2835359